Biotin biosynthesis in Dickeya dadantii 3937

Genome GCF_000147055.1 (Gammaproteobacteria); 7 of 8 orthologous groups present.

- UbiE, Ubiquinone/menaquinone biosynthesis C-methylase UbiE/MenG (COG2226): DDA3937_RS07275 (WP_237703453.1, 255 aa), DDA3937_RS08520 (WP_013317468.1, 260 aa), DDA3937_RS10700 (WP_013317930.1, 256 aa), DDA3937_RS11305 (WP_033111873.1, 275 aa), DDA3937_RS16055 (WP_013319069.1, 240 aa), DDA3937_RS20330 (WP_013319901.1, 251 aa)
- CypX, Cytochrome P450 (COG2124; EC 1.14.14.46): DDA3937_RS13660 (WP_033112350.1, 426 aa), DDA3937_RS17495 (WP_033112057.1, 468 aa)
  a C2-C8-saturated long-chain fatty acyl-[ACP] + 2 reduced [flavodoxin] + 3 O2 = 6-carboxyhexanoyl-[ACP] + a fatty aldehyde + 2 oxidized [flavodoxin] + 3 H2O + 3 H(+)
- BioF, 7-keto-8-aminopelargonate synthetase (COG0156; EC 2.3.1.47): DDA3937_RS08515 (WP_013317467.1, 384 aa), DDA3937_RS20435 (WP_013319922.1, 398 aa)
  6-carboxyhexanoyl-[ACP] + L-alanine + H(+) = (8S)-8-amino-7-oxononanoate + holo-[ACP] + CO2
- BioA, Adenosylmethionine-8-amino-7-oxononanoate aminotransferase (COG0161; EC 2.6.1.62): DDA3937_RS08505 (WP_013317465.1, 427 aa)
  (8S)-8-amino-7-oxononanoate + S-adenosyl-L-methionine = S-adenosyl-4-methylsulfanyl-2-oxobutanoate + (7R,8S)-7,8-diammoniononanoate
- BioD, Dethiobiotin synthetase (COG0132; EC 6.3.3.3): DDA3937_RS08525 (WP_013317469.1, 226 aa), DDA3937_RS10680 (WP_013317926.1, 223 aa)
  (7R,8S)-7,8-diammoniononanoate + CO2 + ATP = (4R,5S)-dethiobiotin + ADP + phosphate + 3 H(+)
- BioB, Biotin synthase (COG0502; EC 2.8.1.6): DDA3937_RS08510 (WP_033112300.1, 345 aa)
  (4R,5S)-dethiobiotin + (sulfur carrier)-SH + 2 reduced [2Fe-2S]-[ferredoxin] + 2 S-adenosyl-L-methionine = (sulfur carrier)-H + biotin + 2 5'-deoxyadenosine + 2 L-methionine + 2 oxidized [2Fe-2S]-[ferredoxin]
- BirA2, Biotin-protein ligase (COG0340; EC 6.3.4.15): DDA3937_RS01030 (WP_013315915.1, 319 aa)
  biotin + L-lysyl-[protein] + ATP = N(6)-biotinyl-L-lysyl-[protein] + AMP + diphosphate + H(+)
Not found in this genome: BioW (COG1424)
